Pyrimidine salvage in Streptobacillus moniliformis DSM 12112

Genome GCF_000024565.1 (Fusobacteriota); 8 of 11 orthologous groups present.

- Cdd, Cytidine deaminase (COG0295; EC 3.5.4.5): SMON_RS02615 (WP_012858548.1, 139 aa)
- Upp, Uracil phosphoribosyltransferase (COG0035; EC 2.4.2.9): SMON_RS02695 (WP_012858561.1, 207 aa)
- Udk, Uridine kinase (COG0572; EC 2.7.1.48): SMON_RS01610 (WP_012858356.1, 214 aa)
- DeoA, Thymidine phosphorylase (COG0213; EC 2.4.2.4): SMON_RS02600 (WP_012858545.1, 434 aa)
- NrdB, Ribonucleotide reductase beta subunit (COG0208; EC 1.17.4.1): SMON_RS02780 (WP_012858577.1, 333 aa)
- NrdA, Ribonucleotide reductase alpha subunit (COG0209; EC 1.17.4.1): SMON_RS02775 (WP_012858576.1, 694 aa)
- Tdk, Thymidine kinase (COG1435; EC 2.7.1.21): SMON_RS08555 (WP_012858771.1, 358 aa)
- URH1, Pyrimidine-specific ribonucleoside hydrolase (COG1957; EC 3.2.2.8): SMON_RS03450 (WP_012858696.1, 306 aa)
Not found in this genome: SsnA (COG0402), PyrR (COG2065), Udp (COG2820)
